Alanine, aspartate and glutamate metabolism - Leucobacter denitrificans
KEGG pathway ldn00250
Organism: Leucobacter denitrificans (Prokaryotes > Bacteria > Actinomycetota > Leucobacter)
Genes are placed on KEGG's reference pathway by orthology. The organism may not use every step.
Class: Metabolism > Amino acid metabolism

## GABA (gamma-Aminobutyrate) shunt (module M00027, partly present)
Step 1: L-Glutamate => 4-Aminobutanoate. Reaction R00261. No gene is listed for this step.
Step 2: 4-Aminobutanoate <=> Succinate semialdehyde. 4-Aminobutanoate + 2-Oxoglutarate <=> Succinate semialdehyde + L-Glutamate (R01648, EC 2.6.1.19). Catalysed by 4-aminobutyrate aminotransferase / (S)-3-amino-2-methylpropionate transaminase / 5-aminovalerate transaminase: gabT (H9L06_01270), H9L06_11150.
Step 3: Succinate semialdehyde => Succinate. Succinate semialdehyde + NAD+ + H2O <=> Succinate + NADH + H+ (R00713, EC 1.2.1.16). Catalysed by succinate-semialdehyde dehydrogenase / glutarate-semialdehyde dehydrogenase: H9L06_00825, H9L06_01275, H9L06_03525, H9L06_03820. Alternatively: Succinate semialdehyde + NADP+ + H2O <=> Succinate + NADPH + H+ (R00714, EC 1.2.1.16, 1.2.1.79). Catalysed by succinate-semialdehyde dehydrogenase / glutarate-semialdehyde dehydrogenase: H9L06_00825, H9L06_01275, H9L06_03525, H9L06_03820.

## Further reactions
L-Glutamate <=> Ammonia + 2-Oxoglutarate. L-Glutamate + NAD+ + H2O <=> 2-Oxoglutarate + Ammonia + NADH + H+ (R00243, EC 1.4.1.2). Catalysed by glutamate dehydrogenase: H9L06_06165.
L-Glutamate <=> Ammonia + 2-Oxoglutarate. L-Glutamate + NADP+ + H2O <=> 2-Oxoglutarate + Ammonia + NADPH + H+ (R00248, EC 1.4.1.13, 1.4.1.4). Catalysed by glutamate dehydrogenase (NADP+): gdhA (H9L06_09790); glutamate synthase (NADPH) large chain: gltB (H9L06_02530); glutamate synthase (NADPH) small chain: H9L06_02525.
L-Glutamine + 2-Oxoglutarate => L-Glutamate. 2 L-Glutamate + NADP+ <=> L-Glutamine + 2-Oxoglutarate + NADPH + H+ (R00114, EC 1.4.1.13). Catalysed by glutamate synthase (NADPH) large chain: gltB; glutamate synthase (NADPH) small chain: H9L06_02525.
L-Glutamate => L-Glutamine. ATP + L-Glutamate + Ammonia <=> ADP + Orthophosphate + L-Glutamine (R00253, EC 6.3.1.2). Catalysed by glutamine synthetase: H9L06_01925, glnA (H9L06_01935), H9L06_06890.
L-Glutamine => Ammonia + L-Glutamate. L-Glutamine + H2O <=> L-Glutamate + Ammonia (R00256, EC 3.5.1.2, 6.3.5.5). Catalysed by glutaminase: H9L06_09680; carbamoyl-phosphate synthase large subunit: carB (H9L06_01765); carbamoyl-phosphate synthase small subunit: carA (H9L06_01760); phosphoribosylformylglycinamidine synthase subunit PurQ / glutaminase: purQ (H9L06_04950).
L-Glutamine => Carbamoyl phosphate. 2 ATP + L-Glutamine + HCO3- + H2O <=> 2 ADP + Orthophosphate + L-Glutamate + Carbamoyl phosphate (R00575, EC 6.3.5.5). Catalysed by carbamoyl-phosphate synthase large subunit: carB; carbamoyl-phosphate synthase small subunit: carA.
L-Glutamine => D-Glucosamine 6-phosphate. L-Glutamine + D-Fructose 6-phosphate <=> L-Glutamate + D-Glucosamine 6-phosphate (R00768, EC 2.6.1.16). Catalysed by glutamine---fructose-6-phosphate transaminase (isomerizing): glmS (H9L06_04060).
L-Glutamine => 5-Phosphoribosylamine. 5-Phosphoribosylamine + Diphosphate + L-Glutamate <=> L-Glutamine + 5-Phospho-alpha-D-ribose 1-diphosphate + H2O (R01072, EC 2.4.2.14). Catalysed by amidophosphoribosyltransferase: purF (H9L06_10000).
(S)-1-Pyrroline-5-carboxylate <=> L-Glutamate. (S)-1-Pyrroline-5-carboxylate + NAD+ + 2 H2O <=> L-Glutamate + NADH + H+ (R00707, EC 1.2.1.88). Catalysed by RHH-type transcriptional regulator, proline utilization regulon repressor / proline dehydrogenase / delta 1-pyrroline-5-carboxylate dehydrogenase: H9L06_08250, H9L06_09370.
(S)-1-Pyrroline-5-carboxylate <=> L-Glutamate. (S)-1-Pyrroline-5-carboxylate + NADP+ + 2 H2O <=> L-Glutamate + NADPH + H+ (R00708, EC 1.2.1.88). Catalysed by RHH-type transcriptional regulator, proline utilization regulon repressor / proline dehydrogenase / delta 1-pyrroline-5-carboxylate dehydrogenase: H9L06_08250, H9L06_09370.
L-Alanine <=> Pyruvate. L-Alanine + 2-Oxoglutarate <=> Pyruvate + L-Glutamate (R00258, EC 2.6.1.2). Catalysed by alanine-synthesizing transaminase: H9L06_06835.
Pyruvate => L-Alanine. L-Alanine + NAD+ + H2O <=> Pyruvate + Ammonia + NADH + H+ (R00396, EC 1.4.1.1). Catalysed by alanine dehydrogenase: ald (H9L06_03620).
L-Aspartate <=> Oxaloacetate. L-Aspartate + 2-Oxoglutarate <=> Oxaloacetate + L-Glutamate (R00355, EC 2.6.1.1). Catalysed by aspartate aminotransferase: H9L06_09265.
L-Aspartate => Oxaloacetate. L-Aspartate + H2O + Oxygen <=> Oxaloacetate + Ammonia + Hydrogen peroxide (R00357, EC 1.4.3.16). Catalysed by L-aspartate oxidase: H9L06_09120.
L-Asparagine => L-Aspartate. L-Asparagine + H2O <=> L-Aspartate + Ammonia (R00485, EC 3.5.1.1). Catalysed by L-asparaginase: H9L06_03965.
L-Aspartate => Fumarate. L-Aspartate <=> Fumarate + Ammonia (R00490, EC 4.3.1.1). Catalysed by aspartate ammonia-lyase: H9L06_11345.
L-Aspartate <=> L-Asparagine. ATP + L-Aspartate + L-Glutamine + H2O <=> AMP + Diphosphate + L-Asparagine + L-Glutamate (R00578, EC 6.3.5.4). Catalysed by asparagine synthase (glutamine-hydrolysing): H9L06_04780.
L-Aspartate => N6-(1,2-Dicarboxyethyl)-AMP. GTP + IMP + L-Aspartate <=> GDP + Orthophosphate + N6-(1,2-Dicarboxyethyl)-AMP (R01135, EC 6.3.4.4). Catalysed by adenylosuccinate synthase: H9L06_08445.
N6-(1,2-Dicarboxyethyl)-AMP => Fumarate. N6-(1,2-Dicarboxyethyl)-AMP <=> Fumarate + AMP (R01083, EC 4.3.2.2). Catalysed by adenylosuccinate lyase: purB (H9L06_07920).
L-Aspartate => N-Carbamoyl-L-aspartate. Carbamoyl phosphate + L-Aspartate <=> Orthophosphate + N-Carbamoyl-L-aspartate (R01397, EC 2.1.3.2). Catalysed by aspartate carbamoyltransferase catalytic subunit: H9L06_01745.
L-Aspartate => N-(L-Arginino)succinate. ATP + L-Citrulline + L-Aspartate <=> AMP + Diphosphate + N-(L-Arginino)succinate (R01954, EC 6.3.4.5). Catalysed by argininosuccinate synthase: argG (H9L06_03795).
N-(L-Arginino)succinate => Fumarate. N-(L-Arginino)succinate <=> Fumarate + L-Arginine (R01086, EC 4.3.2.1). Catalysed by argininosuccinate lyase: argH (H9L06_10330).
